Organism: Ananas comosus

Inferred computationally, by protein orthology, from the curated rice pathway; names of forms and residue numbers follow that pathway's proteins.

Steps in order:

Step 1: Proline dehydrogenase
Inputs: FAD + L-Pro
Outputs: FADH2 + 1PYR-5COOH
Location: mitochondrial matrix
Catalysed by: LOC109707212, proline dehydrogenase activity (EC 1.5.5.2)
Where:
  L-Pro = L-proline zwitterion
  1PYR-5COOH = (S)-1-pyrroline-5-carboxylate
Next: step 2

Step 2: 1-pyrroline-5-carboxylate dehydrogenase
Inputs: H2O + 1PYR-5COOH [mitochondrial matrix] + NAD+ [mitochondrial matrix]
Outputs: NADH [mitochondrial matrix] + L-Glu [mitochondrial matrix]
Catalysed by: Aldehyde dehydrogenase [mitochondrial matrix], L-glutamate gamma-semialdehyde dehydrogenase (NAD+) activity (EC 1.2.1.88)
Where:
  L-Glu = L-glutamate(1-)
  Aldehyde dehydrogenase = any of Aco018996.1.path1, LOC109711737, Aco006586.1.path1

Genes (4): Aco006586.1.path1, Aco018996.1.path1, LOC109707212, LOC109711737

Name of the pathway: Proline degradation
Plant Reactome R-ACO-1119337; GO: L-proline catabolic process (GO:0006562)

Parent pathway: Amino acid catabolism